1-deoxy-D-xylulose 5-phosphate biosynthesis in Tolypothrix tenuis PCC 7101

Class: Metabolic intermediate biosynthesis. Proteins placed by automatic annotation (unreviewed entries).

Sub-pathway: 1-deoxy-D-xylulose 5-phosphate from D-glyceraldehyde 3-phosphate and pyruvate
Step 1 of 1: 1-deoxy-D-xylulose-5-phosphate synthase (EC 2.2.1.7). Genes: dxs (NIES37_53940, A0A1Z4N6Q9)
  D-glyceraldehyde 3-phosphate + pyruvate + H(+) = 1-deoxy-D-xylulose 5-phosphate + CO2 [RHEA:12605]
